Organism: Zea mays
Source: MapMan bin assignment (PLAZA 5.0)

Genes assigned to this bin (2):
- LOC103635026 (Stigma-specific STIG1-like protein 4)
- LOC109944910 (stigma-specific STIG1-like protein 4)

MapMan bin: Phytohormone action > signalling peptides > CRP (cysteine-rich-peptide) category > STIG1-peptide activity > STIG1/GRI-precursor polypeptide
Identifier: 11.10.2.2.1
Parent bin: Phytohormone action > signalling peptides > CRP (cysteine-rich-peptide) category > STIG1-peptide activity
